Pantothenate and CoA biosynthesis - Methylibium petroleiphilum
KEGG pathway mpt00770
Organism: Methylibium petroleiphilum (Prokaryotes > Bacteria > Betaproteobacteria > Methylibium)
Derived from the reference map by orthology, which does not show that the pathway is active here.
Class: Metabolism > Metabolism of cofactors and vitamins

Pantothenate biosynthesis, valine/L-aspartate => pantothenate (module M00119, complete in this genome):
(1) L-Valine <=> 3-Methyl-2-oxobutanoic acid. L-Valine + 2-Oxoglutarate <=> 3-Methyl-2-oxobutanoic acid + L-Glutamate (R01214, EC 2.6.1.42). Catalysed by branched-chain amino acid aminotransferase: Mpe_A3552.
(2) 3-Methyl-2-oxobutanoic acid => 2-Dehydropantoate. 5,10-Methylenetetrahydrofolate + 3-Methyl-2-oxobutanoic acid + H2O <=> Tetrahydrofolate + 2-Dehydropantoate (R01226, EC 2.1.2.11). Catalysed by 3-methyl-2-oxobutanoate hydroxymethyltransferase: Mpe_A1156, Mpe_A0783.
(3) 2-Dehydropantoate <=> (R)-Pantoate. (R)-Pantoate + NADP+ <=> 2-Dehydropantoate + NADPH + H+ (R02472, EC 1.1.1.169). Catalysed by 2-dehydropantoate 2-reductase: Mpe_A2226, Mpe_A1361.
(4) New starting compound: L-Aspartate => beta-Alanine. L-Aspartate <=> beta-Alanine + CO2 (R00489, EC 4.1.1.11). Catalysed by aspartate 1-decarboxylase: Mpe_A3569.
(5) (R)-Pantoate + beta-Alanine => Pantothenate. ATP + (R)-Pantoate + beta-Alanine <=> AMP + Diphosphate + Pantothenate (R02473, EC 6.3.2.1). Catalysed by pantoate--beta-alanine ligase: Mpe_A1155.

Coenzyme A biosynthesis, pantothenate => CoA (module M00120, complete in this genome):
(1) Pantothenate => D-4'-Phosphopantothenate. ATP + Pantothenate <=> ADP + D-4'-Phosphopantothenate (R03018, EC 2.7.1.33). Catalysed by type III pantothenate kinase: Mpe_A3391.
(2) D-4'-Phosphopantothenate => (R)-4'-Phosphopantothenoyl-L-cysteine. CTP + D-4'-Phosphopantothenate + L-Cysteine <=> CMP + Diphosphate + (R)-4'-Phosphopantothenoyl-L-cysteine (R04231, EC 6.3.2.5). Catalysed by phosphopantothenoylcysteine decarboxylase / phosphopantothenate---cysteine ligase: Mpe_A2571.
(3) (R)-4'-Phosphopantothenoyl-L-cysteine => Pantetheine 4'-phosphate. (R)-4'-Phosphopantothenoyl-L-cysteine <=> Pantetheine 4'-phosphate + CO2 (R03269, EC 4.1.1.36). Catalysed by phosphopantothenoylcysteine decarboxylase / phosphopantothenate---cysteine ligase: Mpe_A2571.
(4) Pantetheine 4'-phosphate <=> Dephospho-CoA. ATP + Pantetheine 4'-phosphate <=> Diphosphate + Dephospho-CoA (R03035, EC 2.7.7.3). Catalysed by pantetheine-phosphate adenylyltransferase: Mpe_A3224.
(5) Dephospho-CoA => CoA. ATP + Dephospho-CoA <=> ADP + CoA (R00130, EC 2.7.1.24). Catalysed by dephospho-CoA kinase: Mpe_A0506.

Further reactions:
- 3-Aminopropanal => beta-Alanine. 3-Aminopropanal + NAD+ + H2O <=> beta-Alanine + NADH + H+ (R00904, EC 1.2.1.3). Catalysed by aldehyde dehydrogenase (NAD+): Mpe_A2577.
- CoA + Apo-[acyl-carrier protein] => Acyl-carrier protein + Adenosine 3',5'-bisphosphate. CoA + Apo-[acyl-carrier protein] <=> Adenosine 3',5'-bisphosphate + Acyl-carrier protein (R01625, EC 2.7.8.7). Catalysed by holo-[acyl-carrier protein] synthase: Mpe_A0654.
- Pyruvate => (S)-2-Acetolactate. (S)-2-Acetolactate + CO2 <=> 2 Pyruvate (R00226, EC 2.2.1.6). Catalysed by acetolactate synthase I/II/III large subunit: Mpe_A2105, Mpe_A1557; acetolactate synthase I/III small subunit: Mpe_A2104.
- (S)-2-Acetolactate => (R)-2,3-Dihydroxy-3-methylbutanoate. (R)-2,3-Dihydroxy-3-methylbutanoate + NADP+ <=> (S)-2-Acetolactate + NADPH + H+ (R04439, EC 1.1.1.86). Catalysed by ketol-acid reductoisomerase: Mpe_A2103.
- (R)-2,3-Dihydroxy-3-methylbutanoate => 3-Methyl-2-oxobutanoic acid. (R)-2,3-Dihydroxy-3-methylbutanoate <=> 3-Methyl-2-oxobutanoic acid + H2O (R04441, EC 4.2.1.9). Catalysed by dihydroxy-acid dehydratase: Mpe_A1387, Mpe_A3651.
- 3-Ureidopropionate => beta-Alanine. 3-Ureidopropionate + H2O <=> beta-Alanine + CO2 + Ammonia (R00905, EC 3.5.1.6). Catalysed by beta-ureidopropionase / N-carbamoyl-L-amino-acid hydrolase: Mpe_A0776.
- Pantetheine => Pantetheine 4'-phosphate. ATP + Pantetheine <=> ADP + Pantetheine 4'-phosphate (R02971, EC 2.7.1.33). Catalysed by type III pantothenate kinase: Mpe_A3391.
- N-((R)-Pantothenoyl)-L-cysteine => (R)-4'-Phosphopantothenoyl-L-cysteine. ATP + N-((R)-Pantothenoyl)-L-cysteine <=> ADP + (R)-4'-Phosphopantothenoyl-L-cysteine (R04391, EC 2.7.1.33). Catalysed by type III pantothenate kinase: Mpe_A3391.

Modules complete in this genome:
- Valine/isoleucine biosynthesis, pyruvate => valine / 2-oxobutanoate => isoleucine (M00019)
- Pantothenate biosynthesis, valine/L-aspartate => pantothenate (M00119)
- Coenzyme A biosynthesis, pantothenate => CoA (M00120)
